16S rRNA modification in Mangrovimonas YM274

Genome GCF_030908385.1 (Bacteroidota); 10 of 16 orthologous groups present.

- RsmA, 16S rRNA A1518 and A1519 N6-dimethyltransferase RsmA/KsgA/DIM1 (COG0030; EC 2.1.1.182): RBH95_RS16335 (WP_307900629.1, 260 aa)
- RsmB, 16S rRNA C967 or C1407 C5-methylase, RsmB/RsmF family (COG0144; EC 2.1.1.176): RBH95_RS06155 (WP_307901808.1, 404 aa)
- RsmD, 16S rRNA G966 N2-methylase RsmD (COG0742; EC 2.1.1.171): RBH95_RS10050 (WP_307899460.1, 187 aa)
- RsmE, 16S rRNA U1498 N3-methylase RsmE (COG1385; EC 2.1.1.193): RBH95_RS09585 (WP_307899369.1, 234 aa)
- RsmG, 16S rRNA G527 N7-methylase RsmG (COG0357; EC 2.1.1.170): RBH95_RS14800 (WP_307900342.1, 209 aa)
- RmsH, 16S rRNA C1402 N4-methylase RsmH (COG0275; EC 2.1.1.199): RBH95_RS15195 (WP_307900416.1, 298 aa)
- RsmI, 16S rRNA C1402 (ribose-2'-O) methylase RsmI (COG0313; EC 2.1.1.198): RBH95_RS01740 (WP_307901019.1, 223 aa), RBH95_RS10780 (WP_307899604.1, 238 aa)
- RimM, 16S rRNA maturation factor RimM (COG0806): RBH95_RS03000 (WP_307901256.1, 175 aa)
- RsuA, 16S rRNA U516 or 23S rRNA U2605 pseudouridylate synthase RsuA (COG1187; EC 5.4.99.19): RBH95_RS09370 (WP_307899327.1, 195 aa), RBH95_RS12475 (WP_307899921.1, 252 aa), RBH95_RS15465 (WP_307900465.1, 279 aa)
- YbeY, 16S rRNA maturation RNase YbeY (COG0319): RBH95_RS00960 (WP_307900871.1, 136 aa)
Not found in this genome: RsmC (COG2813), IMP4 (COG2136), Nop10 (COG2260), Tsr3 (COG2042), GAR1 (COG3277), RlmE (COG0293)
